Organism: Saccharobesus litoralis CCB-QB4, genome GCF_003063625.1 (Gammaproteobacteria); 1 of 2 orthologous groups of one pathway present.

- AsnB, Asparagine synthetase B (glutamine-hydrolyzing) (COG0367; EC 6.3.5.4): C2869_RS11130 (WP_108603011.1, 557 aa), C2869_RS13690 (WP_108603474.1, 630 aa), C2869_RS15645 (WP_108603840.1, 636 aa)
Not found in this genome: AsnA (COG2502)

Pathway or system: Asparagine biosynthesis.
